Organism: Arabidopsis thaliana
Source: MapMan bin assignment (PLAZA 5.0)

Genes assigned to this bin (1):
- AT3G05320 (O-fucosyltransferase family protein)

MapMan bin: Protein modification > glycosylation > O-linked glycosylation > serine/threonine O-linked glycosylation > O-fucosyltransferase (OFT1)
Identifier: 18.1.2.2.3
Parent bin: Protein modification > glycosylation > O-linked glycosylation > serine/threonine O-linked glycosylation
